L-homocysteine biosynthesis in Stenotrophomonas humi

Class: Amino-acid biosynthesis. Proteins placed by automatic annotation (unreviewed entries).

Sub-pathway: L-homocysteine from S-adenosyl-L-homocysteine
Step 1 of 1: adenosylhomocysteinase (EC 3.13.2.1). Genes: ahcY (ABB26_18050, A0A0R0C5P9)
  S-adenosyl-L-homocysteine + H2O = L-homocysteine + adenosine [RHEA:21708]
